# Cell cycle organisation > mitosis and meiosis > sister chromatid separation

Organism: Cucumis sativus L.
Source: MapMan bin assignment (PLAZA 5.0)

Cell cycle organisation > mitosis and meiosis > sister chromatid separation > cohesin regulator complex (7):
- CsaV3_1G038120
- CsaV3_4G023280
- CsaV3_7G026800
- CsaV3_2G009440
- CsaV3_4G010560
- CsaV3_5G010370
- CsaV3_6G001130

Cell cycle organisation > mitosis and meiosis > sister chromatid separation > cohesin loading (3):
- CsaV3_3G000010
- CsaV3_4G008740
- CsaV3_6G008680

Cell cycle organisation > mitosis and meiosis > sister chromatid separation > cohesin establishment (6):
CsaV3_1G012120, CsaV3_4G028210, CsaV3_2G032450, CsaV3_3G037920, CsaV3_1G015470, CsaV3_7G031920

Cell cycle organisation > mitosis and meiosis > sister chromatid separation > cohesin dissociation (3):
- CsaV3_6G032190
- CsaV3_1G013340
- CsaV3_2G021060

Cell cycle organisation > mitosis and meiosis > sister chromatid separation > spindle assembly checkpoint machinery (11):
- CsaV3_1G045470
- CsaV3_3G031030
- CsaV3_4G000390
- CsaV3_4G028330
- CsaV3_4G037720
- CsaV3_5G023250
- CsaV3_5G025110
- CsaV3_5G030550
- CsaV3_5G037180
- CsaV3_7G005870
- CsaV3_UNG233270

Cell cycle organisation > mitosis and meiosis > sister chromatid separation > meiosis II spindle orientation (1):
- CsaV3_4G007570

Identifier: 13.3.4
Parent bin: Cell cycle organisation > mitosis and meiosis
Child terms with annotated genes: Cell cycle organisation > mitosis and meiosis > sister chromatid separation > cohesin regulator complex (7); Cell cycle organisation > mitosis and meiosis > sister chromatid separation > cohesin loading (3); Cell cycle organisation > mitosis and meiosis > sister chromatid separation > cohesin establishment (6); Cell cycle organisation > mitosis and meiosis > sister chromatid separation > cohesin dissociation (3); Cell cycle organisation > mitosis and meiosis > sister chromatid separation > spindle assembly checkpoint machinery (11); Cell cycle organisation > mitosis and meiosis > sister chromatid separation > meiosis II spindle orientation (1)
